Peptidoglycan biosynthesis in Hylemonella gracilis ATCC 19624

Class: Cell wall biogenesis. Proteins placed by automatic annotation (unreviewed entries).

Member: D-alanine--D-alanine ligase (EC 6.3.2.4). Genes: ddl (HGR_01121, F3KP73)
  2 D-alanine + ATP = D-alanyl-D-alanine + ADP + phosphate + H(+) [RHEA:11224]
Member: UDP-N-acetylmuramate dehydrogenase (EC 1.3.1.98). Genes: murB (HGR_13204, F3KW03)
  UDP-N-acetyl-alpha-D-muramate + NADP(+) = UDP-N-acetyl-3-O-(1-carboxyvinyl)-alpha-D-glucosamine + NADPH + H(+) [RHEA:12248]
Member: glutamate racemase (EC 5.1.1.3). Genes: murI (HGR_11538, F3KV22)
  L-glutamate = D-glutamate [RHEA:12813]
Member: UDP-N-acetylmuramoyl-L-alanine--D-glutamate ligase (EC 6.3.2.9). Genes: murD (HGR_02892, F3KQ64)
  UDP-N-acetyl-alpha-D-muramoyl-L-alanine + D-glutamate + ATP = UDP-N-acetyl-alpha-D-muramoyl-L-alanyl-D-glutamate + ADP + phosphate + H(+) [RHEA:16429]
Member: UDP-N-acetylglucosamine 1-carboxyvinyltransferase (EC 2.5.1.7). Genes: murA (HGR_06496, F3KS70)
  phosphoenolpyruvate + UDP-N-acetyl-alpha-D-glucosamine = UDP-N-acetyl-3-O-(1-carboxyvinyl)-alpha-D-glucosamine + phosphate [RHEA:18681]
Member: UDP-N-acetylmuramate--L-alanine ligase (EC 6.3.2.8). Genes: murC (HGR_01126, F3KP74)
  UDP-N-acetyl-alpha-D-muramate + L-alanine + ATP = UDP-N-acetyl-alpha-D-muramoyl-L-alanine + ADP + phosphate + H(+) [RHEA:23372]
Member: UDP-N-acetylmuramoyl-L-alanyl-D-glutamate--2,6-diaminopimelate ligase (EC 6.3.2.13). Genes: murE (HGR_02907, F3KQ67)
  UDP-N-acetyl-alpha-D-muramoyl-L-alanyl-D-glutamate + meso-2,6-diaminopimelate + ATP = UDP-N-acetyl-alpha-D-muramoyl-L-alanyl-gamma-D-glutamyl-meso-2,6-diaminopimelate + ADP + phosphate + H(+) [RHEA:23676]
Member: peptidoglycan glycosyltransferase (EC 2.4.99.28). Genes: ftsW (HGR_02887, F3KQ63), HGR_06331 (F3KS37), mtgA (HGR_10600, F3KUI6), mrdB (HGR_12112, F3KVD5)
  [GlcNAc-(1->4)-Mur2Ac(oyl-L-Ala-gamma-D-Glu-L-Lys-D-Ala-D-Ala)](n)-di-trans,octa-cis-undecaprenyl diphosphate + beta-D-GlcNAc-(1->4)-Mur2Ac(oyl-L-Ala-gamma-D-Glu-L-Lys-D-Ala-D-Ala)-di-trans,octa-cis-undecaprenyl diphosphate = [GlcNAc-(1->4)-Mur2Ac(oyl-L-Ala-gamma-D-Glu-L-Lys-D-Ala-D-Ala)](n+1)-di-trans,octa-cis-undecaprenyl diphosphate + di-trans,octa-cis-undecaprenyl diphosphate + H(+) [RHEA:23708]
Member: UDP-N-acetylmuramoyl-tripeptide--D-alanyl-D-alanine ligase (EC 6.3.2.10). Genes: murF (HGR_02902, F3KQ66)
  D-alanyl-D-alanine + UDP-N-acetyl-alpha-D-muramoyl-L-alanyl-gamma-D-glutamyl-meso-2,6-diaminopimelate + ATP = UDP-N-acetyl-alpha-D-muramoyl-L-alanyl-gamma-D-glutamyl-meso-2,6-diaminopimeloyl-D-alanyl-D-alanine + ADP + phosphate + H(+) [RHEA:28374]
Member: phospho-N-acetylmuramoyl-pentapeptide-transferase (EC 2.7.8.13). Genes: mraY (HGR_02897, F3KQ65)
  UDP-N-acetyl-alpha-D-muramoyl-L-alanyl-gamma-D-glutamyl-meso-2,6-diaminopimeloyl-D-alanyl-D-alanine + di-trans,octa-cis-undecaprenyl phosphate = di-trans,octa-cis-undecaprenyl diphospho-N-acetyl-alpha-D-muramoyl-L-alanyl-D-glutamyl-meso-2,6-diaminopimeloyl-D-alanyl-D-alanine + UMP [RHEA:28386]
Member: undecaprenyldiphospho-muramoylpentapeptide beta-N-acetylglucosaminyltransferase (EC 2.4.1.227). Genes: murG (HGR_01131, F3KP75)
  di-trans,octa-cis-undecaprenyl diphospho-N-acetyl-alpha-D-muramoyl-L-alanyl-D-glutamyl-meso-2,6-diaminopimeloyl-D-alanyl-D-alanine + UDP-N-acetyl-alpha-D-glucosamine = di-trans,octa-cis-undecaprenyl diphospho-[N-acetyl-alpha-D-glucosaminyl-(1->4)]-N-acetyl-alpha-D-muramoyl-L-alanyl-D-glutamyl-meso-2,6-diaminopimeloyl-D-alanyl-D-alanine + UDP + H(+) [RHEA:31227]
Other members. Genes: murJ (HGR_01342, F3KPB1), ftsI (HGR_02912, F3KQ68), HGR_08264 (F3KT72), mrdA (HGR_08379, F3KT95), HGR_09398 (F3KTU8)
